Cytoskeleton organisation > microtubular network > microtubule Tubulin heterodimer formation > Augmin gamma-Tubulin Ring Complex recruiting complex > component AUG1
Physcomitrium patens, MapMan bin assignment (MapMan store resource 542)

Identifier: 20.1.2.2.1
Parent bin: Cytoskeleton organisation > microtubular network > microtubule Tubulin heterodimer formation > Augmin gamma-Tubulin Ring Complex recruiting complex

Genes assigned to this bin (1):
- pp3c1_31980v3.1
